Pyridoxal 5'-phosphate salvage in Geopseudomonas guangdongensis

Class: Cofactor metabolism. Proteins placed by automatic annotation (unreviewed entries).

Sub-pathway: pyridoxal 5'-phosphate from pyridoxine 5'-phosphate
Step 1 of 1: pyridoxal 5'-phosphate synthase (EC 1.4.3.5). Genes: pdxH (SAMN05216580_2185, A0A1H2H8A8)
  pyridoxine 5'-phosphate + O2 = pyridoxal 5'-phosphate + H2O2 [RHEA:15149]
  pyridoxamine 5'-phosphate + O2 + H2O = pyridoxal 5'-phosphate + H2O2 + NH4(+) [RHEA:15817]
